# Propanoate metabolism - Aetokthonos hydrillicola Thurmond2011 Thurmond2011
KEGG pathway ahyd00640
Organism: Aetokthonos hydrillicola Thurmond2011 Thurmond2011 (Prokaryotes > Bacteria > Cyanobacteriota > Nostocales)
Genes are placed on KEGG's reference pathway by orthology. The organism may not use every step.
Only part of this genome's gene assignments is listed here.
Class: Metabolism > Carbohydrate metabolism

[Reactions]
  Propanoyl-CoA <=> Propionyladenylate. Propionyladenylate + CoA <=> AMP + Propanoyl-CoA (R00926, EC 6.2.1.1). Catalysed by acetyl-CoA synthetase: acs (G7B40_019925).
  Propionyladenylate <=> Propanoate. ATP + Propanoate <=> Diphosphate + Propionyladenylate (R01354, EC 6.2.1.1). Catalysed by acetyl-CoA synthetase: acs.
